EMBL GEMs Desulfotomaculum acetoxidans DSM 771: Histidine metabolism
Organism: Desulfotomaculum acetoxidans DSM 771
9 reactions and 11 genes.
The model file names no subsystems; reactions are grouped by the subsystem or pathway that their identifiers have in BiGG, VMH, KEGG or MetaCyc, so a group may be only a fragment of its pathway.

1. 1-(5-phosphoribosyl)-5-[(5-phosphoribosylamino)methylideneamino)imidazole-4-carboxamide isomerase, EC 5.3.1.16
   1-(5-Phosphoribosyl)-5-[(5-phosphoribosylamino)methylideneamino]imidazole-4-carboxamide <=> 5-[(5-phospho-1-deoxyribulos-1-ylamino)methylideneamino]-1-(5-phosphoribosyl)imidazole-4-carboxamide  (cytosol)
   Genes: WP_015756384.1

2. Imidazole-glycerol-3-phosphate synthase, EC 4.1.3.-
   L-Glutamine + 5-[(5-phospho-1-deoxyribulos-1-ylamino)methylideneamino]-1-(5-phosphoribosyl)imidazole-4-carboxamide => 5-Amino-1-(5-Phospho-D-ribosyl)imidazole-4-carboxamide + D-erythro-1-(Imidazol-4-yl)glycerol 3-phosphate + L-Glutamate + H+  (cytosol)
   Genes: WP_015756383.1 and WP_015756385.1

3. Imidazoleglycerol-phosphate dehydratase, EC 4.2.1.19
   D-erythro-1-(Imidazol-4-yl)glycerol 3-phosphate => H2O + 3-(Imidazol-4-yl)-2-oxopropyl phosphate  (cytosol)
   Genes: WP_015756382.1

4. Histidinol-phosphate transaminase, EC 2.6.1.9
   L-Glutamate + 3-(Imidazol-4-yl)-2-oxopropyl phosphate => 2-Oxoglutarate + L-Histidinol phosphate  (cytosol)
   Genes: WP_015756381.1

5. Histidinol-phosphatase, EC 3.1.3.15
   H2O + L-Histidinol phosphate => L-Histidinol + Phosphate  (cytosol)
   Genes: WP_015756639.1

6. Histidinol dehydrogenase, EC 1.1.1.23
   H2O + L-Histidinol + 2 NAD+ => 3 H+ + L-Histidine + 2 NADH  (cytosol)
   Genes: WP_015756380.1

7. Phosphoribosylpyrophosphate synthetase, EC 2.7.6.1
   ATP + Alpha-D-Ribose 5-phosphate <=> AMP + H+ + 5-Phospho-alpha-D-ribose 1-diphosphate  (cytosol)
   Genes: WP_015755880.1

8. ATP phosphoribosyltransferase, EC 2.4.2.17
   ATP + 5-Phospho-alpha-D-ribose 1-diphosphate => Diphosphate + 1-(5-Phosphoribosyl)-ATP  (cytosol)
   Genes: WP_015756378.1 or WP_015758995.1

9. Phosphoribosyl-ATP pyrophosphatase, EC 3.6.1.31
   H2O + 1-(5-Phosphoribosyl)-ATP => H+ + Diphosphate + 1-(5-Phosphoribosyl)-AMP  (cytosol)
   Genes: WP_015756386.1

Genes: WP_015756378.1, WP_015758995.1, WP_015756380.1, WP_015756639.1, WP_015756381.1, WP_015756383.1, WP_015756385.1, WP_015756382.1, WP_015756386.1, WP_015756384.1, WP_015755880.1